VLDLR: predicted functional interactions
Reactome functional interaction network. Organism: Homo sapiens.

- VLDLR has a predicted functional interaction (classifier score) with APOE (0.93).